Organism: Acinetobacter equi. Proteins placed by automatic annotation (unreviewed entries).

Sub-pathway: protein N(6)-(lipoyl)lysine from octanoyl-[acyl-carrier-protein]
Step 1 of 2: lipoyl(octanoyl) transferase (EC 2.3.1.181). Genes: lipB (AOY20_00765, A0A0N9VZJ5)
  octanoyl-[ACP] + L-lysyl-[protein] = N(6)-octanoyl-L-lysyl-[protein] + holo-[ACP] + H(+) [RHEA:17665]
Step 2 of 2: lipoyl synthase (EC 2.8.1.8). Genes: lipA (AOY20_08855, A0A0N7GXT7)
  [[Fe-S] cluster scaffold protein carrying a second [4Fe-4S](2+) cluster] + N(6)-octanoyl-L-lysyl-[protein] + 2 oxidized [2Fe-2S]-[ferredoxin] + 2 S-adenosyl-L-methionine + 4 H(+) = [[Fe-S] cluster scaffold protein] + N(6)-[(R)-dihydrolipoyl]-L-lysyl-[protein] + 4 Fe(3+) + 2 hydrogen sulfide + 2 5'-deoxyadenosine + 2 L-methionine + 2 reduced [2Fe-2S]-[ferredoxin] [RHEA:16585]

Pathway: protein lipoylation via endogenous pathway (protein modification) in Acinetobacter equi.
